Organism: Subtercola vilae. Proteins placed by automatic annotation (unreviewed entries).

Sub-pathway: heme O from protoheme
Step 1 of 1: heme o synthase (EC 2.5.1.141). Genes: ctaB (D4765_01705, A0A4T2C932)
  heme b + (2E,6E)-farnesyl diphosphate + H2O = Fe(II)-heme o + diphosphate [RHEA:28070]

Pathway: heme O biosynthesis (porphyrin-containing compound metabolism) in Subtercola vilae.
